Organism: Vanilla planifolia
Source: MapMan bin assignment (PLAZA 5.0)

Genes assigned to this bin (2):
- HPP92_026534
- HPP92_026561

MapMan bin: DNA damage response > homologous recombination repair (HR) > DNA resection MRE11-RAD50-NBS1 (MRN) complex > component MRE11
Identifier: 14.3.3.1
Parent bin: DNA damage response > homologous recombination repair (HR) > DNA resection MRE11-RAD50-NBS1 (MRN) complex
